Chromatin organisation > post-translational histone modification > histone acetylation > NuA4 histone acetyltransferase complex > assembly platform
Brassica rapa, MapMan bin assignment (PLAZA 5.0)

Identifier: 12.3.1.1.2
Parent bin: Chromatin organisation > post-translational histone modification > histone acetylation > NuA4 histone acetyltransferase complex
Child terms with annotated genes: Chromatin organisation > post-translational histone modification > histone acetylation > NuA4 histone acetyltransferase complex > assembly platform > platform component EAF1 (3); Chromatin organisation > post-translational histone modification > histone acetylation > NuA4 histone acetyltransferase complex > assembly platform > assembly platform component TRA1 (3)

Chromatin organisation > post-translational histone modification > histone acetylation > NuA4 histone acetyltransferase complex > assembly platform > platform component EAF1 (3):
BraA03t13528Z, BraA04t16589Z, BraA07t28522Z

Chromatin organisation > post-translational histone modification > histone acetylation > NuA4 histone acetyltransferase complex > assembly platform > assembly platform component TRA1 (3):
BraA01t00252Z, BraA06t26284Z, BraA09t36808Z
